Protein biosynthesis > organelle machinery > translation initiation > initiation factor (IF-3)
Cardamine hirsuta, MapMan bin assignment (PLAZA 5.0)

Identifier: 17.7.3.4
Parent bin: Protein biosynthesis > organelle machinery > translation initiation

Genes assigned to this bin (3):
- CARHR118290
- CARHR033820
- CARHR238570
